L-arginine biosynthesis in Mesorhizobium denitrificans

Class: Amino-acid biosynthesis. Proteins placed by automatic annotation (unreviewed entries).

Sub-pathway: N(2)-acetyl-L-ornithine from L-glutamate
Step 1 of 4: amino-acid N-acetyltransferase (EC 2.3.1.1); glutamate N-acetyltransferase (EC 2.3.1.35). Genes: argJ (DY251_10290, A0A371XFF2)
  L-glutamate + acetyl-CoA = N-acetyl-L-glutamate + CoA + H(+) [RHEA:24292]
  N(2)-acetyl-L-ornithine + L-glutamate = N-acetyl-L-glutamate + L-ornithine [RHEA:15349]
Step 2 of 4: acetylglutamate kinase (EC 2.7.2.8). Genes: argB (DY251_02475, A0A371XK77)
  N-acetyl-L-glutamate + ATP = N-acetyl-L-glutamyl 5-phosphate + ADP [RHEA:14629]
Step 3 of 4: N-acetyl-gamma-glutamyl-phosphate reductase (EC 1.2.1.38). Genes: argC (DY251_17385, A0A371X8P6)
  N-acetyl-L-glutamate 5-semialdehyde + phosphate + NADP(+) = N-acetyl-L-glutamyl 5-phosphate + NADPH + H(+) [RHEA:21588]
Step 4 of 4: acetylornithine transaminase (EC 2.6.1.11). Genes: argD (DY251_13220, A0A371XD22)
  N(2)-acetyl-L-ornithine + 2-oxoglutarate = N-acetyl-L-glutamate 5-semialdehyde + L-glutamate [RHEA:18049]

Sub-pathway: carbamoyl phosphate from bicarbonate
Step 1 of 1: carbamoyl-phosphate synthase (glutamine-hydrolyzing) (EC 6.3.5.5). Genes: carA (DY251_11220, A0A371XED8)
  hydrogencarbonate + L-glutamine + 2 ATP + H2O = carbamoyl phosphate + L-glutamate + 2 ADP + phosphate + 2 H(+) [RHEA:18633]
  L-glutamine + H2O = L-glutamate + NH4(+) [RHEA:15889]
Step 1 of 1: carbamoyl-phosphate synthase (glutamine-hydrolyzing) (EC 6.3.5.5); carbamoyl-phosphate synthase (ammonia) (EC 6.3.4.16). Genes: carB (DY251_11195, A0A371XEA5)
  hydrogencarbonate + L-glutamine + 2 ATP + H2O = carbamoyl phosphate + L-glutamate + 2 ADP + phosphate + 2 H(+) [RHEA:18633]
  hydrogencarbonate + NH4(+) + 2 ATP = carbamoyl phosphate + 2 ADP + phosphate + 2 H(+) [RHEA:18029]

Sub-pathway: L-arginine from L-ornithine and carbamoyl phosphate
Step 2 of 3: argininosuccinate synthase (EC 6.3.4.5). Genes: argG (DY251_05275, A0A371XGN5)
  L-citrulline + L-aspartate + ATP = 2-(N(omega)-L-arginino)succinate + AMP + diphosphate + H(+) [RHEA:10932]
Step 3 of 3: argininosuccinate lyase (EC 4.3.2.1). Genes: argH (DY251_10085, A0A371XFB6)
  2-(N(omega)-L-arginino)succinate = fumarate + L-arginine [RHEA:24020]
